Teichoic acid biosynthesis - Corynebacterium auriscanis
KEGG pathway caus00552
Organism: Corynebacterium auriscanis (Prokaryotes > Bacteria > Actinomycetota > Corynebacterium)
The steps and any description are KEGG's general ones. This genome's genes are matched to them by orthology.
Only part of this genome's gene assignments is listed here.
Class: Metabolism > Glycan biosynthesis and metabolism

[Reactions]
  di-trans,poly-cis-Undecaprenyl diphosphate => di-trans,poly-cis-Undecaprenyl phosphate. di-trans,poly-cis-Undecaprenyl diphosphate + H2O <=> di-trans,poly-cis-Undecaprenyl phosphate + Orthophosphate (R05627, EC 3.6.1.27). Catalysed by undecaprenyl-diphosphatase: uppP (CAURIC_05260).
  UDP-N-acetyl-D-glucosamine + di-trans,poly-cis-Undecaprenyl phosphate => N-Acetyl-alpha-D-glucosaminyl-diphospho-ditrans,octacis-undecaprenol. UDP-N-acetyl-D-glucosamine + di-trans,poly-cis-Undecaprenyl phosphate <=> N-Acetyl-alpha-D-glucosaminyl-diphospho-ditrans,octacis-undecaprenol + UMP (R12859, EC 2.7.8.33). Catalysed by UDP-GlcNAc:undecaprenyl-phosphate/decaprenyl-phosphate GlcNAc-1-phosphate transferase: wecA (CAURIC_07285).
